Glyoxylate Metabolism in Pustulibacterium marinum CGMCC 1 12333
Subsystem of EMBL GEMs Pustulibacterium marinum CGMCC 1 12333, a genome-scale metabolic model of Pustulibacterium marinum CGMCC 1 12333. It holds 3 reactions and 2 genes.
The model file names no subsystems; reactions are grouped by the subsystem or pathway that their identifiers have in BiGG, VMH, KEGG or MetaCyc, so a group may be only a fragment of its pathway.

reaction | equation | compartment | EC | gene rule | PMID
Glycerate kinase | ATP + (R)-Glycerate → 3-Phospho-D-glycerate + ADP + H+ | cytosol | 2.7.1.31 | - | -
Glycolate dehydrogenase (NAD) | Glyoxylate + H+ + NADH → Glycolate + NAD+ | cytosol | 1.1.1.79 | WP_093023208.1 or WP_093024424.1 | -
Glycolate dehydrogenase (NADP) | Glyoxylate + H+ + NADPH → Glycolate + NADP+ | cytosol | 1.1.1.79 | WP_093023208.1 | -

Genes: WP_093023208.1, WP_093024424.1